Olfactory transduction - Sus scrofa (pig) (part 2 of 3)
KEGG pathway ssc04740
Organism: Sus scrofa (pig) (Eukaryotes > Animals > Mammals > Artiodactyla)
The steps and any description are KEGG's general ones. This genome's genes are matched to them by orthology.

## Genes
* 100157720: olfactory receptor 13C3 [K04257]
* 100157751: olfactory receptor 2H2-like [K04257]
* 100157765: olfactory receptor 2M3-like [K04257]
* 100157785: olfactory receptor 8H1-like [K04257]
* 100157798: olfactory receptor 4N2 [K04257]
* 100157808: olfactory receptor 11H6-like [K04257]
* 100157815: olfactory receptor 4K15 [K04257]
* 100157908: LOW QUALITY PROTEIN: olfactory receptor 6C2-like [K04257]
* 100157938: olfactory receptor 6C68-like [K04257]
* 100157950: olfactory receptor 4F4-like [K04257]
* 100157953: olfactory receptor 4F4 [K04257]
* 100157955: olfactory receptor 4K13-like [K04257]
* 100158141: olfactory receptor 2M3-like [K04257]
* 100158163: olfactory receptor 2G3-like [K04257]
* 100158165: olfactory receptor 2G3-like [K04257]
* 100158167: olfactory receptor 5V1-like [K04257]
* 100158192: LOW QUALITY PROTEIN: olfactory receptor 11H6-like [K04257]
* R1C1 (100499200): olfactory receptor 24 [K04257]
* OR4E2 (100510915): olfactory receptor 4E2 [K04257]
* 100510920: olfactory receptor 51I2-like [K04257]
* 100510969: LOW QUALITY PROTEIN: olfactory receptor 4K17-like [K04257]
* OR51A7 (100510971): olfactory receptor 51A7 [K04257]
* 100511059: olfactory receptor 1020-like [K04257]
* 100511094: olfactory receptor 51I2-like [K04257]
* 100511184: olfactory receptor 2Z1-like [K04257]
* 100511186: LOW QUALITY PROTEIN: olfactory receptor 5M8 [K04257]
* 100511211: olfactory receptor 6-like [K04257]
* 100511243: olfactory receptor 1S1-like [K04257]
* 100511247: olfactory receptor 7A17-like [K04257]
* 100511274: olfactory receptor 51I2 [K04257]
* 100511307: LOW QUALITY PROTEIN: olfactory receptor 6C2-like [K04257]
* 100511338: olfactory receptor 51H1-like [K04257]
* 100511340: olfactory receptor 8B3-like [K04257]
* 100511363: olfactory receptor 1J4-like [K04257]
* 100511440: olfactory receptor 7C2-like [K04257]
* 100511466: olfactory receptor 13-like [K04257]
* 100511490: LOW QUALITY PROTEIN: olfactory receptor 6C2-like [K04257]
* OR51F2 (100511520): olfactory receptor 51F2 [K04257]
* 100511620: olfactory receptor 5B2-like [K04257]
* 100511623: olfactory receptor 7A17-like [K04257]
* 100511653: olfactory receptor 2A2-like [K04257]
* 100511675: olfactory receptor 6C2-like [K04257]
* 100511681: olfactory receptor 2L3-like [K04257]
* 100511705: olfactory receptor 51F1-like [K04257]
* 100511804: olfactory receptor 18-like [K04257]
* 100511826: olfactory receptor 52J3-like [K04257]
* 100511828: olfactory receptor 2A2-like [K04257]
* 100511858: olfactory receptor 6C2-like [K04257]
* 100511945: olfactory receptor 2D3-like [K04257]
* 100511981: olfactory receptor 5B2-like [K04257]
* 100511983: olfactory receptor 18-like [K04257]
* 100512033: olfactory receptor 6C2-like [K04257]
* 100512154: LOW QUALITY PROTEIN: olfactory receptor 10Q1-like [K04257]
* 100512156: olfactory receptor 7A17-like [K04257]
* 100512180: LOW QUALITY PROTEIN: olfactory receptor 52D1-like [K04257]
* 100512207: olfactory receptor 6C2-like [K04257]
* 100512210: olfactory receptor 10AG1-like [K04257]
* 100512238: putative olfactory receptor 2W6 [K04257]
* 100512247: olfactory receptor 10S1 [K04257]
* 100512292: LOW QUALITY PROTEIN: olfactory receptor 4F3/4F16/4F29-like [K04257]
* OR10Q1 (100512331): olfactory receptor 10Q1 [K04257]
* 100512466: olfactory receptor 9K2 [K04257]
* 100512477: olfactory receptor 4F3/4F16/4F29-like [K04257]
* 100512519: olfactory receptor 1S1-like [K04257]
* 100512520: olfactory receptor 18-like [K04257]
* 100512534: olfactory receptor 6C2-like [K04257]
* 100512549: olfactory receptor 51G2-like [K04257]
* 100512580: olfactory receptor 6C2-like [K04257]
* 100512703: olfactory receptor 9Q2 [K04257]
* 100512715: LOW QUALITY PROTEIN: olfactory receptor 6C68 [K04257]
* 100512761: olfactory receptor 10AG1-like [K04257]
* 100512766: olfactory receptor 2G2-like [K04257]
* 100512836: olfactory receptor 12-like [K04257]
* 100512888: olfactory receptor 7D4-like [K04257]
* 100512890: olfactory receptor 7A10-like [K04257]
* OR10G3 (100512910): olfactory receptor 10G3 [K04257]
* 100512943: olfactory receptor 6C2-like [K04257]
* 100512945: olfactory receptor 10AG1-like [K04257]
* 100512976: LOW QUALITY PROTEIN: olfactory receptor 51A7-like [K04257]
* 100513011: olfactory receptor 10C1-like [K04257]
* 100513070: LOW QUALITY PROTEIN: olfactory receptor 7D2-like [K04257]
* 100513086: olfactory receptor 6C2-like [K04257]
* 100513103: LOW QUALITY PROTEIN: olfactory receptor 51G2-like [K04257]
* OR6F1 (100513138): LOW QUALITY PROTEIN: olfactory receptor 6F1 [K04257]
* OR51T1 (100513166): olfactory receptor 51T1 [K04257]
* 100513271: olfactory receptor 1361-like [K04257]
* 100513311: olfactory receptor 5K3-like [K04257]
* 100513333: olfactory receptor 6C2-like [K04257]
* 100513367: olfactory receptor 51H1-like [K04257]
* 100513369: olfactory receptor 6M1 [K04257]
* 100513390: olfactory receptor 13C7 [K04257]
* 100513411: olfactory receptor 4L1-like [K04257]
* 100513421: olfactory receptor 2A2-like [K04257]
* 100513462: olfactory receptor 10H1-like [K04257]
* 100513471: LOW QUALITY PROTEIN: olfactory receptor 6C2-like [K04257]
* 100513516: olfactory receptor 1052-like [K04257]
* 100513517: olfactory receptor 6C2-like [K04257]
* 100513523: olfactory receptor 14K1-like [K04257]
* 100513553: LOW QUALITY PROTEIN: olfactory receptor 4F3/4F16/4F29-like [K04257]
* 100513557: olfactory receptor 51H1-like [K04257]
* 100513559: olfactory receptor 6M1-like [K04257]
* 100513603: olfactory receptor 4K14 [K04257]
* 100513612: olfactory receptor 2A2-like [K04257]
* 100513644: olfactory receptor 1052-like [K04257]
* 100513710: olfactory receptor 6C75-like [K04257]
* 100513718: olfactory receptor 7D4-like [K04257]
* OR51S1 (100513749): olfactory receptor 51S1 [K04257]
* OR10D4 (100513751): putative olfactory receptor 10D4 [K04257]
* 100513800: olfactory receptor 4K15-like [K04257]
* 100513817: olfactory receptor 4D2 [K04257]
* 100513843: olfactory receptor 476-like [K04257]
* 100513883: olfactory receptor 5K4-like [K04257]
* OR13H1 (100513904): olfactory receptor 13H1 [K04257]
* 100513907: olfactory receptor 5F1-like [K04257]
* 100513910: olfactory receptor 7D4-like [K04257]
* 100513942: olfactory receptor 148-like [K04257]
* 100513947: olfactory receptor 1A1-like [K04257]
* 100513969: olfactory receptor 1J1-like [K04257]
* 100513978: LOW QUALITY PROTEIN: olfactory receptor 9G1-like [K04257]
* 100514032: olfactory receptor 1052-like [K04257]
* 100514059: LOW QUALITY PROTEIN: putative olfactory receptor 2B3 [K04257]
* 100514087: olfactory receptor 13H1-like [K04257]
* 100514092: olfactory receptor 7D4-like [K04257]
* 100514097: olfactory receptor 14C36-like [K04257]
* 100514111: olfactory receptor 2B2 [K04257]
* 100514118: olfactory receptor 52B2 [K04257]
* OR52R1 (100514119): olfactory receptor 52R1 [K04257]
* 100514157: LOW QUALITY PROTEIN: olfactory receptor 1013-like [K04257]
* 100514214: olfactory receptor 7G1-like [K04257]
* 100514232: olfactory receptor 6C6-like [K04257]
* 100514252: olfactory receptor 5AC1-like [K04257]
* 100514275: olfactory receptor 7D4-like [K04257]
* 100514306: olfactory receptor 688-like [K04257]
* 100514307: olfactory receptor 51F1-like [K04257]
* OR10D1 (100514309): olfactory receptor 149-like [K04257]
* 100514318: olfactory receptor 3A1-like [K04257]
* 100514417: olfactory receptor 51G2-like [K04257]
* 100514444: olfactory receptor 13H1-like [K04257]
* 100514452: olfactory receptor 2M3-like [K04257]
* 100514479: LOW QUALITY PROTEIN: olfactory receptor 56A3 [K04257]
* 100514488: olfactory receptor 3A2 [K04257]
* 100514628: olfactory receptor 7D4-like [K04257]
* 100514657: olfactory receptor 2B6 [K04257]
* 100514670: LOW QUALITY PROTEIN: olfactory receptor 51F2-like [K04257]
* 100514671: olfactory receptor 8D1-like [K04257]
* 100514734: olfactory receptor 13A1-like [K04257]
* 100514783: olfactory receptor 51V1-like [K04257]
* 100514797: olfactory receptor 5H2-like [K04257]
* 100514822: olfactory receptor 7D4-like [K04257]
* 100514828: olfactory receptor 14C36-like [K04257]
* 100514860: olfactory receptor 56A3-like [K04257]
* 100514870: olfactory receptor 1P1-like [K04257]
* 100514909: olfactory receptor 4F15-like [K04257]
* 100514941: olfactory receptor 13C7-like [K04257]
* 100514947: olfactory receptor 7G1-like [K04257]
* 100514973: olfactory receptor 52A5-like [K04257]
* 100514986: olfactory receptor 5H8-like [K04257]
* 100515036: putative olfactory receptor 2B8 [K04257]
* 100515042: olfactory receptor 56A4 [K04257]
* OR10D1S (100515044): olfactory receptor 149-like [K04257]
* 100515126: olfactory receptor 7G2-like [K04257]
* 100515186: LOW QUALITY PROTEIN: olfactory receptor 4D9-like [K04257]
* 100515195: olfactory receptor 2M3-like [K04257]
* 100515266: olfactory receptor 4F3/4F16/4F29-like [K04257]
* 100515268: olfactory receptor 51V1-like [K04257]
* 100515358: LOW QUALITY PROTEIN: olfactory receptor 4D9 [K04257]
* OR2B11 (100515362): olfactory receptor 2B11 [K04257]
* 100515396: olfactory receptor 52N2 [K04257]
* 100515430: olfactory receptor 4B1 isoform X1 [K04257]
* 100515441: olfactory receptor 52A5-like [K04257]
* 100515469: olfactory receptor 1009 [K04257]
* 100515525: olfactory receptor 4D11 [K04257]
* 100515529: putative olfactory receptor 2W6 [K04257]
* 100515554: olfactory receptor 12D2-like [K04257]
* 100515562: olfactory receptor 52N2-like [K04257]
* 100515602: olfactory receptor 4C16-like [K04257]
* 100515618: olfactory receptor 52A1-like [K04257]
* 100515647: olfactory receptor 1009 [K04257]
* 100515649: olfactory receptor 7G2-like [K04257]
* 100515706: olfactory receptor 4D6 [K04257]
* 100515716: LOW QUALITY PROTEIN: olfactory receptor 2G6-like [K04257]
* 100515742: olfactory receptor 52N1 [K04257]
* 100515746: olfactory receptor 10S1-like [K04257]
* 100515784: olfactory receptor 4F3/4F16/4F29-like [K04257]
* 100515886: olfactory receptor 2T29-like [K04257]
* 100515945: olfactory receptor 4C46-like [K04257]
* 100516070: olfactory receptor 2T29-like [K04257]
* 100516093: olfactory receptor 52N4 [K04257]
* 100516094: olfactory receptor 52M1-like [K04257]
* 100516178: olfactory receptor 4Q2-like [K04257]
* 100516208: olfactory receptor 4F6-like [K04257]
* 100516243: olfactory receptor 5AN1-like [K04257]
* 100516252: olfactory receptor 2T3-like [K04257]
* 100516280: olfactory receptor 52D1-like [K04257]
* 100516283: olfactory receptor 8B3-like [K04257]
* 100516336: LOW QUALITY PROTEIN: olfactory receptor 1G1-like [K04257]
* 100516417: olfactory receptor 5AN1-like [K04257]
* 100516421: olfactory receptor 2G3 [K04257]
* 100516426: olfactory receptor 2T3-like [K04257]
* OR2C1 (100516428): olfactory receptor 2C1 [K04257]
* 100516453: olfactory receptor 52K1 [K04257]
* 100516454: olfactory receptor 8B8-like [K04257]
* 100516511: LOW QUALITY PROTEIN: olfactory receptor 1A1 [K04257]
* 100516538: olfactory receptor 4K1-like [K04257]
* 100516575: olfactory receptor 4D2-like [K04257]
* 100516591: olfactory receptor 5AN1-like [K04257]
* 100516618: putative olfactory receptor 2W6 [K04257]
* 100516627: LOW QUALITY PROTEIN: olfactory receptor 4F3/4F16/4F29-like [K04257]
* 100516630: LOW QUALITY PROTEIN: olfactory receptor 52B6 [K04257]
* 100516631: olfactory receptor 52M1 [K04257]
* OR8D2 (100516632): olfactory receptor 8D2 [K04257]
* 100516685: olfactory receptor 51G2-like [K04257]
* 100516694: olfactory receptor 1A1-like [K04257]
* 100516720: olfactory receptor 4L1-like [K04257]
* 100516735: olfactory receptor 8S1-like [K04257]
* 100516778: olfactory receptor 1440-like [K04257]
* 100516783: olfactory receptor 1019-like [K04257]
* 100516810: olfactory receptor 2W3-like [K04257]
* 100516817: olfactory receptor 52H1-like [K04257]
* 100516819: LOW QUALITY PROTEIN: olfactory receptor 8D1-like [K04257]
* 100516851: olfactory receptor 4C11 [K04257]
* 100516898: LOW QUALITY PROTEIN: olfactory receptor 7D2 [K04257]
* 100516910: LOW QUALITY PROTEIN: olfactory receptor 8S1-like [K04257]
* 100516933: olfactory receptor 4D2-like [K04257]
* OR1F1 (100516963): olfactory receptor 1361 [K04257]
* 100516985: olfactory receptor 4L1-like [K04257]
* OR52H1 (100516987): olfactory receptor 52H1 [K04257]
* 100516990: olfactory receptor 8G1-like [K04257]
* 100517094: olfactory receptor 8S1-like [K04257]
* 100517168: olfactory receptor 6N2-like [K04257]
* 100517176: olfactory receptor 52K1-like [K04257]
* 100517215: olfactory receptor 4C46-like [K04257]
* 100517216: olfactory receptor 14C36-like [K04257]
* 100517239: olfactory receptor 139 [K04257]
* 100517262: LOW QUALITY PROTEIN: olfactory receptor 5G3-like [K04257]
* 100517331: olfactory receptor 14A16-like [K04257]
* 100517340: olfactory receptor 10J5 [K04257]
* 100517349: LOW QUALITY PROTEIN: olfactory receptor 11A1 [K04257]
* 100517356: olfactory receptor 52D1-like [K04257]
* 100517357: olfactory receptor 52B4-like [K04257]
* 100517394: olfactory receptor 140-like [K04257]
* 100517422: putative olfactory receptor 3A4 [K04257]
* 100517451: olfactory receptor 1J4-like [K04257]
* 100517453: LOW QUALITY PROTEIN: olfactory receptor 5G3-like [K04257]
* 100517469: LOW QUALITY PROTEIN: olfactory receptor 8S1-like [K04257]
* OR51I1 (100517544): olfactory receptor 51I1 [K04257]
* 100517545: olfactory receptor 52B4-like [K04257]
* 100517579: olfactory receptor 4C46-like [K04257]
* 100517595: olfactory receptor 52Z1-like [K04257]
* 100517605: LOW QUALITY PROTEIN: olfactory receptor 3A1 [K04257]
* 100517700: olfactory receptor 7D4-like [K04257]
* 100517754: olfactory receptor 4C12-like [K04257]
* 100517768: LOW QUALITY PROTEIN: olfactory receptor 4K17-like [K04257]
* 100517771: putative olfactory receptor 52P1 [K04257]
* 100517779: olfactory receptor-like protein DTMT [K04257]
* OR10G2 (100517834): LOW QUALITY PROTEIN: olfactory receptor 10G2-like [K04257]
* 100517880: olfactory receptor 7D4-like [K04257]
* 100517900: LOW QUALITY PROTEIN: olfactory receptor 1361-like [K04257]
* 100517905: olfactory receptor 52B4-like [K04257]
* 100517934: olfactory receptor 4C12-like [K04257]
* 100517957: putative olfactory receptor 52P1 [K04257]
* OR13F1 (100518052): olfactory receptor 13F1 [K04257]
* 100518059: olfactory receptor 7A10-like [K04257]
* 100518060: olfactory receptor 7A17-like [K04257]
* 100518077: olfactory receptor 14J1-like [K04257]
* 100518085: olfactory receptor 52M1-like [K04257]
* 100518174: olfactory receptor 5AP2 [K04257]
* 100518183: LOW QUALITY PROTEIN: olfactory receptor 4P4-like [K04257]
* 100518203: olfactory receptor 10G2-like [K04257]
* 100518239: olfactory receptor 7A17-like [K04257]
* 100518267: olfactory receptor 10G9 [K04257]
* 100518301: olfactory receptor 2M3-like [K04257]
* 100518320: olfactory receptor 52Z1-like [K04257]
* 100518356: olfactory receptor 2G3-like [K04257]
* 100518380: olfactory receptor 2B11-like [K04257]
* 100518434: olfactory receptor 14J1-like [K04257]
* 100518442: putative olfactory receptor 52P1 [K04257]
* 100518479: LOW QUALITY PROTEIN: olfactory receptor 2M3-like [K04257]
* 100518500: olfactory receptor 51V1-like [K04257]
* 100518532: olfactory receptor 1L4-like [K04257]
* 100518535: olfactory receptor 9G1-like [K04257]
* 100518591: olfactory receptor 13J1-like [K04257]
* 100518616: olfactory receptor 12D2-like [K04257]
* 100518622: olfactory receptor 51G2-like [K04257]
* 100518623: olfactory receptor 10G9-like [K04257]
* 100518653: olfactory receptor 4S2-like [K04257]
* 100518655: olfactory receptor 14C36-like [K04257]
* 100518773: olfactory receptor 6J1-like [K04257]
* 100518792: olfactory receptor 14J1-like [K04257]
* 100518794: LOW QUALITY PROTEIN: olfactory receptor 4K17-like [K04257]
* 100518798: olfactory receptor 52B4-like [K04257]
* OR10G7 (100518799): olfactory receptor 10G7 [K04257]
* 100518829: olfactory receptor 4P4-like [K04257]
* 100518850: olfactory receptor 51V1-like [K04257]
* 100518957: olfactory receptor 6M1-like [K04257]
* 100518976: olfactory receptor 4L1-like [K04257]
* 100518982: olfactory receptor 148-like [K04257]
* 100519009: olfactory receptor 5B3-like [K04257]
* 100519014: olfactory receptor 4P4-like [K04257]
* 100519039: LOW QUALITY PROTEIN: olfactory receptor 51V1-like [K04257]
* 100519092: olfactory receptor 8S1-like [K04257]
* OR10D5 (100519165): olfactory receptor 958-like [K04257]
* 100519181: olfactory receptor 9Q1-like [K04257]
* 100519205: olfactory receptor 52A1-like [K04257]
* 100519244: olfactory receptor 5D18-like [K04257]
* 100519297: olfactory receptor 7A10-like [K04257]
* 100519299: olfactory receptor 6M1-like [K04257]
* OR10D5L (100519326): olfactory receptor 958-like [K04257]
* OR6Q1 (100519351): LOW QUALITY PROTEIN: olfactory receptor 6Q1 [K04257]
* 100519378: olfactory receptor 52A5-like [K04257]
* 100519461: olfactory receptor 2S2 [K04257]
* 100519484: LOW QUALITY PROTEIN: olfactory receptor 6C2-like [K04257]
* 100519495: olfactory receptor 4K14-like [K04257]
* 100519506: olfactory receptor 8B3-like [K04257]
* 100519554: olfactory receptor 52A1-like [K04257]
* 100519587: olfactory receptor 1013-like [K04257]
* 100519591: olfactory receptor-like protein OLF4 [K04257]
* 100519609: LOW QUALITY PROTEIN: putative olfactory receptor 2B3 [K04257]
* 100519633: olfactory receptor-like protein OLF3 [K04257]
* 100519659: olfactory receptor 6C2-like [K04257]
* 100519667: olfactory receptor 4K13-like [K04257]
* 100519674: olfactory receptor 52B2-like [K04257]
* 100519677: olfactory receptor 8B3 [K04257]
* 100519707: olfactory receptor 4C13-like [K04257]
* 100519710: olfactory receptor 10K1 [K04257]
* 100519758: olfactory receptor 1J4-like [K04257]
* 100519759: olfactory receptor 1013-like [K04257]
* 100519839: olfactory receptor 6C2-like [K04257]
* 100519856: olfactory receptor 688-like [K04257]
* 100519859: olfactory receptor 8B3-like [K04257]
* 100519896: olfactory receptor 10K2 [K04257]
* 100519910: olfactory receptor 52A5-like [K04257]
* 100519942: olfactory receptor 9G4-like [K04257]
* 100520009: olfactory receptor 7A17-like [K04257]
* 100520039: olfactory receptor 56B4-like [K04257]
* 100520042: LOW QUALITY PROTEIN: olfactory receptor 143-like [K04257]
* 100520074: olfactory receptor 10J3-like [K04257]
* 100520088: olfactory receptor 52Z1-like [K04257]
* 100520124: olfactory receptor 7A17-like [K04257]
* 100520168: olfactory receptor 13D1-like [K04257]
* 100520207: LOW QUALITY PROTEIN: olfactory receptor 56A1 [K04257]
* 100520237: olfactory receptor 4P4-like [K04257]
* 100520241: olfactory receptor 10J1-like [K04257]
* 100520259: olfactory receptor 51B2-like [K04257]
* 100520315: olfactory receptor 2B11-like [K04257]
* 100520363: olfactory receptor 7A17-like [K04257]
* 100520398: olfactory receptor 8B3-like [K04257]
* 100520424: olfactory receptor 4C46-like [K04257]
* 100520442: olfactory receptor 51B2-like [K04257]
* 100520481: olfactory receptor-like protein OLF4 [K04257]
* OR10A3R (100520502): olfactory receptor 10A3-like [K04257]
* 100520543: olfactory receptor 7C1-like [K04257]
* 100520547: olfactory receptor 2AJ1-like [K04257]
* 100520579: olfactory receptor 56A4-like [K04257]
* 100520626: LOW QUALITY PROTEIN: olfactory receptor 51B2-like [K04257]
* 100520719: olfactory receptor 18-like [K04257]
* 100520723: olfactory receptor 2T8-like [K04257]
* 100520757: olfactory receptor 56A4-like [K04257]
* 100520823: olfactory receptor 1J4-like [K04257]
* 100520830: LOW QUALITY PROTEIN: olfactory receptor-like protein OLF2 [K04257]
* 100520888: olfactory receptor 18-like [K04257]
* 100520924: olfactory receptor 56A4-like [K04257]
* 100520926: olfactory receptor 145 [K04257]
* 100520951: olfactory receptor 4C46-like [K04257]
* 100521027: olfactory receptor 1030-like [K04257]
* 100521066: olfactory receptor 10V1-like [K04257]
* 100521068: olfactory receptor 18-like [K04257]
* 100521089: olfactory receptor 6C2-like [K04257]
* 100521107: olfactory receptor 56A3-like [K04257]
* 100521109: LOW QUALITY PROTEIN: olfactory receptor 8B12-like [K04257]
* 100521140: olfactory receptor 52E2-like [K04257]
* 100521182: olfactory receptor 7C2-like [K04257]
* 100521207: olfactory receptor 491-like [K04257]
* 100521247: olfactory receptor 7D2-like [K04257]
* 100521249: olfactory receptor 7A17-like [K04257]
* 100521285: olfactory receptor 52E5-like [K04257]
* 100521287: olfactory receptor 8B12 [K04257]
* 100521356: olfactory receptor 1J4-like [K04257]
* 100521386: olfactory receptor 480-like [K04257]
* 100521428: olfactory receptor 10V1 [K04257]
* 100521430: olfactory receptor 7C1-like [K04257]
* 100521433: olfactory receptor 2L3-like [K04257]
* OR52L1 (100521466): LOW QUALITY PROTEIN: olfactory receptor 52L1 [K04257]
* 100521562: olfactory receptor 2J3-like [K04257]
* 100521605: olfactory receptor 7A17-like [K04257]
* 100521607: olfactory receptor 2L8-like [K04257]
* OR52E5 (100521636): olfactory receptor 52E5-like [K04257]
* 100521672: olfactory receptor 52B4-like [K04257]
* 100521715: olfactory receptor 7A17-like [K04257]
* 100521732: olfactory receptor 2B11-like [K04257]
* 100521737: olfactory receptor 491-like [K04257]
* 100521772: olfactory receptor 18-like [K04257]
* 100521773: olfactory receptor 7A17-like [K04257]
* 100521802: olfactory receptor 2A12-like [K04257]
* 100521811: olfactory receptor 52E4 [K04257]
* OR6B2 (100521825): olfactory receptor 6B2 [K04257]
* 100521851: olfactory receptor 52A1-like [K04257]
* 100521885: olfactory receptor 1J4-like [K04257]
* 100521949: olfactory receptor 7A17-like [K04257]
* 100521977: olfactory receptor 2D2-like [K04257]
* 100521984: olfactory receptor 52N2-like [K04257]
* 100522065: LOW QUALITY PROTEIN: olfactory receptor 1030 [K04257]
* OR10AB3C (100522088): olfactory receptor 10R2-like [K04257]
* 100522147: olfactory receptor 2A12-like [K04257]
* 100522157: olfactory receptor 52N2-like [K04257]
* 100522184: olfactory receptor 4C11-like [K04257]
* 100522242: olfactory receptor 7A17-like [K04257]
* 100522263: olfactory receptor 502-like [K04257]
* 100522302: olfactory receptor 7E24-like [K04257]
* 100522337: olfactory receptor 52N5 [K04257]
* 100522351: olfactory receptor 12-like [K04257]
* 100522366: olfactory receptor 4P4-like [K04257]
* 100522424: olfactory receptor 7A10-like [K04257]
* 100522425: LOW QUALITY PROTEIN: olfactory receptor 5M3-like [K04257]
* 100522451: olfactory receptor 491-like [K04257]
* 100522475: LOW QUALITY PROTEIN: olfactory receptor 4D10-like [K04257]
* 100522507: putative olfactory receptor 56B2 [K04257]
* 100522603: olfactory receptor 8K3-like [K04257]
* 100522627: olfactory receptor 10R2-like [K04257]
* 100522662: LOW QUALITY PROTEIN: olfactory receptor 4D9-like [K04257]
* 100522664: olfactory receptor 2AJ1-like [K04257]
* 100522686: olfactory receptor 2B11-like [K04257]
* 100522729: olfactory receptor 140-like [K04257]
* 100522736: olfactory receptor 6K3-like [K04257]
* 100522746: olfactory receptor 52B2-like [K04257]
* 100522784: olfactory receptor 4X2-like [K04257]
* 100522815: olfactory receptor 478-like [K04257]
* 100522850: olfactory receptor 5A2-like [K04257]
* 100522853: olfactory receptor-like protein OLF4 [K04257]
* 100522928: olfactory receptor 6K3 [K04257]
* 100522977: olfactory receptor 4B1-like isoform X1 [K04257]
* 100522982: olfactory receptor 7A10-like [K04257]
* 100523049: olfactory receptor 2L2-like [K04257]
* 100523076: olfactory receptor 11H12-like [K04257]
* 100523079: putative olfactory receptor 56B2 [K04257]
* 100523117: olfactory receptor 140-like [K04257]
* 100523167: olfactory receptor 4X2-like [K04257]
* 100523171: olfactory receptor-like protein OLF4 [K04257]
* 100523228: olfactory receptor 5AN1-like [K04257]
* 100523232: olfactory receptor 2L8 [K04257]
* 100523238: olfactory receptor 2AE1-like [K04257]
* OR10AK7H (100523256): olfactory receptor 2A12-like [K04257]
* 100523262: LOW QUALITY PROTEIN: olfactory receptor 11H6-like [K04257]
* 100523266: olfactory receptor 52N4-like [K04257]
* 100523289: olfactory receptor 12-like [K04257]
* 100523306: olfactory receptor 140-like [K04257]
* 100523309: olfactory receptor 6K3-like [K04257]
* 100523356: olfactory receptor 4X2-like [K04257]
* 100523420: olfactory receptor 1N2-like [K04257]
* 100523422: olfactory receptor 5AN1-like [K04257]
* 100523426: olfactory receptor 2L13 [K04257]
* 100523452: olfactory receptor 11G2-like [K04257]
* 100523488: olfactory receptor 140-like [K04257]
* 100523534: olfactory receptor 4B1-like [K04257]
* OR1I1 (100523537): olfactory receptor 1I1 [K04257]
* 100523589: olfactory receptor 5AN1-like [K04257]
* 100523591: olfactory receptor-like protein OLF4 [K04257]
* 100523622: olfactory receptor 11H6-like [K04257]
* OR56B1 (100523626): olfactory receptor 56B1 [K04257]
* 100523664: olfactory receptor 4C46-like [K04257]
* 100523717: olfactory receptor 4B1 isoform X2 [K04257]
* 100523744: olfactory receptor 8B4-like [K04257]
* 100523771: olfactory receptor 5AN1-like [K04257]
* 100523780: olfactory receptor 2AE1-like [K04257]
* 100523800: olfactory receptor 2W1-like [K04257]
* 100523805: olfactory receptor 11G2-like isoform X2 [K04257]
* 100523809: olfactory receptor 52N4-like [K04257]
* 100523829: olfactory receptor-like protein OLF3 [K04257]
* 100523835: olfactory receptor 1L8-like [K04257]
* 100523839: olfactory receptor 4A47-like [K04257]
* 100523887: olfactory receptor 4B1-like [K04257]
* 100523890: olfactory receptor 7A17-like [K04257]
* 100523913: olfactory receptor 8B12-like [K04257]
* 100523946: olfactory receptor 5AN1-like [K04257]
* 100523948: LOW QUALITY PROTEIN: olfactory receptor 18-like [K04257]
* 100523983: putative olfactory receptor 52P1 [K04257]
* 100524011: olfactory receptor 1J4-like [K04257]
* 100524015: olfactory receptor 140-like [K04257]
* 100524030: olfactory receptor 4F3/4F16/4F29-like [K04257]
* 100524066: olfactory receptor 1L4 [K04257]
* 100524094: olfactory receptor 4K15-like [K04257]
* 100524098: olfactory receptor 151-like [K04257]
* 100524133: olfactory receptor 18-like [K04257]
* 100524140: olfactory receptor 2AE1-like [K04257]
* 100524142: olfactory receptor 9K2-like [K04257]
* 100524156: olfactory receptor 11H12-like [K04257]
* 100524159: putative olfactory receptor 52P1 [K04257]
* 100524192: olfactory receptor 140-like [K04257]
* 100524237: olfactory receptor 4S2-like [K04257]
* 100524268: olfactory receptor 151-like [K04257]
* 100524322: olfactory receptor 11G2-like [K04257]
* 100524384: olfactory receptor 52E4-like [K04257]
* 100524388: olfactory receptor 6M1-like [K04257]
* 100524490: olfactory receptor 2AE1-like [K04257]
* 100524494: olfactory receptor 6C2-like [K04257]
* 100524508: olfactory receptor 4Q3-like [K04257]
* 100524512: putative olfactory receptor 52P1 [K04257]
* 100524576: olfactory receptor 6M1-like [K04257]
* 100524604: olfactory receptor 1J4-like [K04257]
* 100524608: olfactory receptor 1361-like [K04257]
* 100524665: LOW QUALITY PROTEIN: olfactory receptor 1440-like [K04257]
* 100524668: olfactory receptor 7E24-like [K04257]
* 100524678: LOW QUALITY PROTEIN: olfactory receptor 6C2-like [K04257]
* 100524691: LOW QUALITY PROTEIN: olfactory receptor 11H12-like [K04257]
* 100524752: olfactory receptor 4F6-like [K04257]
* 100524757: olfactory receptor 6M1-like [K04257]
* 100524789: olfactory receptor 10H1-like [K04257]
* 100524844: LOW QUALITY PROTEIN: olfactory receptor 1N1-like [K04257]
* 100524855: olfactory receptor 2AE1-like [K04257]
* 100524864: olfactory receptor 6C2-like [K04257]
* 100524875: olfactory receptor 12D2-like [K04257]
* 100524879: olfactory receptor 11G2-like [K04257]
* 100524884: olfactory receptor 52H1-like [K04257]
* 100524912: olfactory receptor 12-like [K04257]
* OR8D4 (100524947): olfactory receptor 8D4 [K04257]
* 100524970: olfactory receptor 1L4-like [K04257]
* 100524975: olfactory receptor 10H1 [K04257]
* 100525026: olfactory receptor 1G1-like [K04257]
* 100525032: olfactory receptor 18-like [K04257]
* 100525034: olfactory receptor 7A17-like [K04257]
* 100525053: olfactory receptor 2W1 [K04257]
* OR4D5 (100525119): olfactory receptor 4D5 [K04257]
* 100525147: olfactory receptor 1J4-like [K04257]
* 100525165: olfactory receptor 9K2-like [K04257]
* 100525235: olfactory receptor 11H6-like [K04257]
* 100525239: olfactory receptor 52H1-like [K04257]
* OR6T1 (100525298): olfactory receptor 6T1 [K04257]
* 100525329: olfactory receptor 10H3-like [K04257]
* 100525388: olfactory receptor 7A10-like [K04257]
* 100525417: olfactory receptor 2A1/2A42-like [K04257]
* 100525471: olfactory receptor 4N2 [K04257]
* 100525476: olfactory receptor 8B3-like [K04257]
* 100525507: olfactory receptor 10H3-like [K04257]
* 100525509: LOW QUALITY PROTEIN: olfactory receptor 5AL1-like [K04257]
* 100525529: olfactory receptor 2AG1-like [K04257]
* 100525554: LOW QUALITY PROTEIN: olfactory receptor 8I2-like [K04257]
* 100525562: olfactory receptor 7A10-like [K04257]
* 100525599: olfactory receptor 2A1/2A42-like [K04257]
* 100525618: olfactory receptor 12-like [K04257]
* 100525650: olfactory receptor 4K2-like [K04257]
* 100525652: olfactory receptor 51L1-like [K04257]
* 100525684: olfactory receptor 10H4-like [K04257]
* 100525729: olfactory receptor 4A47-like [K04257]
* 100525852: olfactory receptor 1L6-like [K04257]
* 100525859: olfactory receptor 10H4-like [K04257]
* 100525938: olfactory receptor 52D1-like [K04257]
* 100526096: olfactory receptor 7E24-like [K04257]
* 100526097: olfactory receptor-like protein OLF4 [K04257]
* OR4E1 (100526116): olfactory receptor 4E1 [K04257]
* 100526123: olfactory receptor 51I2-like [K04257]
* 100526152: olfactory receptor 6C2-like [K04257]
* 100526160: olfactory receptor 4C46-like [K04257]
* 100526175: olfactory receptor 4K14-like [K04257]
* 100620090: putative olfactory receptor 52P1 [K04257]
* 100620101: olfactory receptor 5B2-like [K04257]
* 100620182: olfactory receptor 6C76-like [K04257]
* 100620193: olfactory receptor 52B4-like [K04257]
* 100620209: olfactory receptor 7A17-like [K04257]
* 100620277: LOW QUALITY PROTEIN: olfactory receptor 6C65 [K04257]
* 100620351: olfactory receptor 5K1-like [K04257]
* 100620388: olfactory receptor 5B2-like [K04257]
* 100620421: olfactory receptor 4C46-like [K04257]
* 100620469: olfactory receptor 6C3-like [K04257]
* 100620490: olfactory receptor 2M3 [K04257]
* 100620542: olfactory receptor 491-like [K04257]
* 100620552: olfactory receptor 5K1-like [K04257]
* 100620594: olfactory receptor 2M4 [K04257]
* 100620717: olfactory receptor 6-like [K04257]
* 100620803: olfactory receptor 2W1-like [K04257]
* 100620839: olfactory receptor 5K3-like [K04257]
* 100621039: olfactory receptor 5K1-like [K04257]
* OR9A2 (100621164): olfactory receptor 9A4 [K04257]
* OR51V1 (100621181): olfactory receptor 51V1 [K04257]
* 100621264: olfactory receptor 5K1-like [K04257]
* 100621272: olfactory receptor 6V1-like [K04257]
* OR10AD1 (100621423): olfactory receptor 10AD1-like [K04257]
* 100621465: olfactory receptor 5K1-like [K04257]
* 100621552: olfactory receptor 5H8-like [K04257]
* 100621657: olfactory receptor 5H8-like [K04257]
* 100621729: olfactory receptor 1L8-like [K04257]
* 100621756: olfactory receptor 5H8-like [K04257]
* 100621797: olfactory receptor 6V1 [K04257]
* 100621852: olfactory receptor 481-like [K04257]
* 100621857: olfactory receptor 5H8-like [K04257]
* 100621954: olfactory receptor 5H8-like [K04257]
* 100622082: olfactory receptor 52H1-like [K04257]
* 100622090: olfactory receptor 8S1-like [K04257]
* 100622127: olfactory receptor 5H2-like [K04257]
* 100622230: olfactory receptor 51B5-like [K04257]
* 100622380: olfactory receptor 8S1-like [K04257]
* 100622479: olfactory receptor 8S1-like [K04257]
* 100622524: LOW QUALITY PROTEIN: olfactory receptor 52D1-like [K04257]
* 100622582: olfactory receptor 8S1-like [K04257]
* 100622639: olfactory receptor 2T33-like [K04257]
* 100622682: LOW QUALITY PROTEIN: olfactory receptor 8S1-like [K04257]
* 100622735: olfactory receptor 2AJ1-like [K04257]
* 100622779: olfactory receptor 8I2 [K04257]
* 100622785: olfactory receptor 8S1-like [K04257]
* 100623013: olfactory receptor 5H8-like [K04257]
* 100623017: olfactory receptor 5B2-like [K04257]
* 100623024: LOW QUALITY PROTEIN: olfactory receptor 2T8-like [K04257]
* 100623107: olfactory receptor 5H8-like [K04257]
* 100623139: olfactory receptor 5AN1-like [K04257]
* 100623188: putative olfactory receptor 8G3 pseudogene [K04257]
* 100623293: olfactory receptor 5H2-like [K04257]
* 100623334: LOW QUALITY PROTEIN: olfactory receptor 7G3-like [K04257]
* 100623406: olfactory receptor 2T27 [K04257]
* 100623415: olfactory receptor 5-like [K04257]
* 100623462: olfactory receptor 1J4-like [K04257]
* 100623502: LOW QUALITY PROTEIN: olfactory receptor 2T1-like [K04257]
* 100623545: LOW QUALITY PROTEIN: olfactory receptor 6C3 [K04257]
* OR2T6 (100623613): olfactory receptor 2T6 [K04257]
* 100623704: olfactory receptor 5K1-like [K04257]
* 100623714: olfactory receptor 2T4-like [K04257]
* 100623744: olfactory receptor 6C74-like [K04257]
* 100623796: putative olfactory receptor 9A1 [K04257]
* 100623804: olfactory receptor 2T29-like [K04257]
* 100623819: olfactory receptor 5-like [K04257]
* 100623839: olfactory receptor 6C74 [K04257]
* 100623890: olfactory receptor 9A4 [K04257]
* 100623897: olfactory receptor 14A16-like [K04257]
* 100623905: olfactory receptor 5-like [K04257]
* 100623928: olfactory receptor 6C74-like [K04257]
* 100623990: LOW QUALITY PROTEIN: olfactory receptor 9A4-like [K04257]
* 100623999: olfactory receptor 4C6-like [K04257]
* 100624006: olfactory receptor 5-like [K04257]
* 100624085: olfactory receptor 10K1-like [K04257]
* 100624131: olfactory receptor 4Q2 [K04257]
* 100624150: olfactory receptor 14K1-like [K04257]
* 100624207: olfactory receptor 7G2-like [K04257]
* 100624276: olfactory receptor 10C1-like [K04257]
* 100624358: olfactory receptor 2T11-like [K04257]
* 100624448: olfactory receptor 6 [K04257]
* 100624506: LOW QUALITY PROTEIN: olfactory receptor 51Q1-like [K04257]
* 100624524: olfactory receptor 2T11 [K04257]
* 100624683: olfactory receptor 2W3 [K04257]
* 100624701: olfactory receptor 52J3-like [K04257]
* OR2D2 (100624726): olfactory receptor 2D2 [K04257]
* 100624795: olfactory receptor 1D2 [K04257]
* OR13G1 (100624876): olfactory receptor 13G1 [K04257]
* 100624993: LOW QUALITY PROTEIN: olfactory receptor 52D1-like [K04257]
* 100625080: olfactory receptor 51G1-like [K04257]
* 100625111: olfactory receptor 4D2-like [K04257]
* 100625327: LOW QUALITY PROTEIN: olfactory receptor 11H6-like [K04257]
* OR10AI1 (100625357): olfactory receptor 958-like [K04257]
* 100625375: putative olfactory receptor 5AK3 [K04257]
* OR51M1 (100625386): olfactory receptor 51M1-like [K04257]
* 100625390: olfactory receptor 10R2-like [K04257]
* OR10D3B (100625454): putative olfactory receptor 10D3 [K04257]
* 100625484: LOW QUALITY PROTEIN: olfactory receptor 10R2-like [K04257]
* 100625494: olfactory receptor 52B2-like [K04257]
* OR6Y1 (100625595): olfactory receptor 6Y1 [K04257]
* 100625603: olfactory receptor 688-like [K04257]
* 100625635: putative olfactory receptor 2B8 [K04257]
* 100625684: olfactory receptor 51E2 [K04257]
* OR6P1 (100625691): olfactory receptor 6P1 [K04257]
* 100625762: putative olfactory receptor 8G3 pseudogene [K04257]
* 100625789: olfactory receptor 10X1-like [K04257]
* 100625810: olfactory receptor 6B3-like [K04257]
* 100625852: olfactory receptor 8G1-like [K04257]
* 100625873: olfactory receptor 51F2-like [K04257]
* 100625943: putative olfactory receptor 8G3 pseudogene [K04257]
* 100626063: olfactory receptor 12-like [K04257]
* 100626190: olfactory receptor 7A17-like [K04257]
* 100626191: olfactory receptor 2W3-like [K04257]
* 100626271: olfactory receptor 7A17-like [K04257]
* 100626456: olfactory receptor 7A10-like [K04257]
* 100626501: olfactory receptor 10R2 [K04257]
* 100626564: olfactory receptor 2T8-like [K04257]
* 100626599: olfactory receptor 10R2 [K04257]
* 100626697: olfactory receptor 10T2 [K04257]
* 100626785: olfactory receptor 10T2 [K04257]
* 100626877: olfactory receptor 10R2-like [K04257]
* OR5C1 (100626932): olfactory receptor 5C1 [K04257]
* 100626951: olfactory receptor 51V1-like [K04257]
* 100627086: olfactory receptor 10K1-like [K04257]
* 100627167: olfactory receptor 13A1-like [K04257]
* 100627206: LOW QUALITY PROTEIN: olfactory receptor 5I1 [K04257]
* 100627212: olfactory receptor 6C68-like [K04257]
* 100627234: olfactory receptor 2L3 [K04257]
* 100627324: olfactory receptor 2L2-like [K04257]
* 100627340: LOW QUALITY PROTEIN: olfactory receptor 2AT4-like [K04257]
* 100627357: olfactory receptor 13A1-like [K04257]
* 100627384: olfactory receptor 5K3-like [K04257]
* 100627493: olfactory receptor 6C1-like [K04257]
* 100627505: olfactory receptor 1A1-like [K04257]
* 100627570: olfactory receptor 5K3-like [K04257]
* 100627665: olfactory receptor 5K1 [K04257]
* 100627793: olfactory receptor 1A1-like [K04257]
* 100627963: LOW QUALITY PROTEIN: olfactory receptor 6C2-like [K04257]
* 100628051: olfactory receptor 10T2-like [K04257]
* 100628183: olfactory receptor 5B12-like [K04257]
* OR10A3 (100736607): olfactory receptor 10A3 [K04257]
* 100736637: LOW QUALITY PROTEIN: olfactory receptor 6C2-like [K04257]
* 100736663: olfactory receptor 7C2-like [K04257]
* 100736675: LOW QUALITY PROTEIN: olfactory receptor 6C2-like [K04257]
* 100736678: olfactory receptor 508-like [K04257]
* 100736692: olfactory receptor 11L1-like [K04257]
* OR10AM7 (100736698): olfactory receptor 10A7-like [K04257]
* 100736710: olfactory receptor 6C75-like [K04257]
* 100736730: olfactory receptor 7A17-like [K04257]
* 100736743: olfactory receptor 6C1 [K04257]
* 100736745: LOW QUALITY PROTEIN: olfactory receptor 10A3 [K04257]
* 100737025: olfactory receptor 8S1-like [K04257]
* 100737033: olfactory receptor 5K1-like [K04257]
* 100737061: LOW QUALITY PROTEIN: olfactory receptor 5T2-like [K04257]
* 100737069: olfactory receptor 8S1-like [K04257]
* 100737106: olfactory receptor 8S1-like [K04257]
* 100737110: olfactory receptor 51V1-like [K04257]
* 100737179: olfactory receptor 6C76-like [K04257]
* 100737292: olfactory receptor 150-like [K04257]
* OR2Z1 (100737385): olfactory receptor 2Z1 [K04257]
* 100737388: LOW QUALITY PROTEIN: olfactory receptor 9K2-like [K04257]
* 100737467: olfactory receptor 9K2-like [K04257]
* 100737488: LOW QUALITY PROTEIN: olfactory receptor 51I2-like [K04257]
* 100737531: LOW QUALITY PROTEIN: olfactory receptor 51E1 [K04257]
* OR2C3 (100737570): olfactory receptor 2C3-like [K04257]
* 100737577: LOW QUALITY PROTEIN: olfactory receptor 51D1 [K04257]
* 100737602: olfactory receptor 10C1-like [K04257]
* 100737613: olfactory receptor 2G2-like [K04257]
* 100737670: olfactory receptor 52J3 [K04257]
* 100737744: olfactory receptor 51A4-like [K04257]
* 100737783: olfactory receptor 51G2-like [K04257]
* 100737816: olfactory receptor 51A4 [K04257]
* OR1K1 (100737820): olfactory receptor 1K1 [K04257]
* 100737844: olfactory receptor 481-like [K04257]
* 100737856: olfactory receptor 51G1 [K04257]
* 100737876: olfactory receptor 7G1-like [K04257]
* 100737882: olfactory receptor 502-like [K04257]
* OR51G2 (100737900): olfactory receptor 51G2 [K04257]
* 100737921: olfactory receptor 7G1-like [K04257]
* 100737941: olfactory receptor 2A12-like [K04257]
* 100737983: olfactory receptor 2D3-like [K04257]
* 100737988: olfactory receptor 1A1-like [K04257]
* 100738083: olfactory receptor 51I2-like [K04257]
* 100738097: olfactory receptor 4F6-like [K04257]
* OR10AH1 (100738112): olfactory receptor 10AC1-like isoform X1 [K04257]
* 100738133: olfactory receptor 51I2-like [K04257]
* 100738212: olfactory receptor 52I1-like [K04257]
* 100738217: olfactory receptor 7A17-like [K04257]
* OR2D3 (100738306): LOW QUALITY PROTEIN: olfactory receptor 2D3 [K04257]
* 100738322: olfactory receptor 11H4-like [K04257]
* 100738387: olfactory receptor 12-like [K04257]
* 100738412: LOW QUALITY PROTEIN: olfactory receptor 10A2-like [K04257]
* 100738443: LOW QUALITY PROTEIN: olfactory receptor 1102-like [K04257]
